Organism: Peptoanaerobacter stomatis. Proteins placed by automatic annotation (unreviewed entries).

Sub-pathway: (S)-lactate from pyruvate
Step 1 of 1: L-lactate dehydrogenase (EC 1.1.1.27). Genes: ldh (HMPREF1143_0462, G9WZN5)
  (S)-lactate + NAD(+) = pyruvate + NADH + H(+) [RHEA:23444]

Pathway: pyruvate fermentation to lactate (fermentation) in Peptoanaerobacter stomatis.
